A KEGG organism pathway
Organism: Aethina tumida (small hive beetle) (Eukaryotes > Animals > Insects > Coleoptera)
The steps and any description are KEGG's general ones. This genome's genes are matched to them by orthology.

[Reaction sequence 1 (genes listed for only part of it)]
1) L-Lysine => N6-(L-1,3-Dicarboxypropyl)-L-lysine. N6-(L-1,3-Dicarboxypropyl)-L-lysine + NADP+ + H2O <=> L-Lysine + 2-Oxoglutarate + NADPH + H+ (R00716, EC 1.5.1.8). Catalysed by alpha-aminoadipic semialdehyde synthase: LKRSDH (109604531).
2) N6-(L-1,3-Dicarboxypropyl)-L-lysine <=> L-2-Aminoadipate 6-semialdehyde. N6-(L-1,3-Dicarboxypropyl)-L-lysine + NAD+ + H2O <=> L-Glutamate + L-2-Aminoadipate 6-semialdehyde + NADH + H+ (R02313, EC 1.5.1.9). Catalysed by alpha-aminoadipic semialdehyde synthase: LKRSDH.
3) L-2-Aminoadipate 6-semialdehyde => L-2-Aminoadipate. L-2-Aminoadipate 6-semialdehyde + NAD+ + H2O <=> L-2-Aminoadipate + NADH + H+ (R03102, EC 1.2.1.31). Catalysed by aldehyde dehydrogenase family 7 member A1: Aldh7A1 (109609044). Alternatively: L-2-Aminoadipate 6-semialdehyde + NADP+ + H2O <=> L-2-Aminoadipate + NADPH + H+ (R03103, EC 1.2.1.31). Catalysed by aldehyde dehydrogenase family 7 member A1: Aldh7A1.
4) L-2-Aminoadipate <=> 2-Oxoadipate. L-2-Aminoadipate + 2-Oxoglutarate <=> 2-Oxoadipate + L-Glutamate (R01939, EC 2.6.1.39). Catalysed by kynurenine/2-aminoadipate aminotransferase: 109595699.
5) 2-Oxoadipate + Enzyme N6-(lipoyl)lysine => [Dihydrolipoyllysine-residue succinyltransferase] S-glutaryldihydrolipoyllysine. Reaction R01940 or R13166 then R13167. No gene is listed for this step.
6) [Dihydrolipoyllysine-residue succinyltransferase] S-glutaryldihydrolipoyllysine => Glutaryl-CoA. Glutaryl-CoA + Enzyme N6-(dihydrolipoyl)lysine <=> CoA + [Dihydrolipoyllysine-residue succinyltransferase] S-glutaryldihydrolipoyllysine (R02571, EC 2.3.1.61). Catalysed by 2-oxoglutarate dehydrogenase E2 component (dihydrolipoamide succinyltransferase): 109594631, 109602374.
- Alternative to steps 5-6: 2-Oxoadipate => Glutaryl-CoA. 2-Oxoadipate + CoA + NAD+ <=> Glutaryl-CoA + CO2 + NADH + H+ (R01933, EC 1.2.1.-). Catalysed by dihydrolipoyl dehydrogenase: 109598649; 2-oxoglutarate dehydrogenase E2 component (dihydrolipoamide succinyltransferase): 109594631, 109602374.
7) New starting compound: Enzyme N6-(dihydrolipoyl)lysine => Enzyme N6-(lipoyl)lysine. Enzyme N6-(dihydrolipoyl)lysine + NAD+ <=> Enzyme N6-(lipoyl)lysine + NADH + H+ (R07618, EC 1.8.1.4). Catalysed by dihydrolipoyl dehydrogenase: 109598649.
8) From the product of step 6: Glutaryl-CoA => Crotonoyl-CoA. Glutaryl-CoA + Electron-transferring flavoprotein <=> Crotonoyl-CoA + Reduced electron-transferring flavoprotein + CO2 (R02488, EC 1.3.8.6). Catalysed by glutaryl-CoA dehydrogenase: 109608790.
9) Crotonoyl-CoA => (S)-3-Hydroxybutanoyl-CoA. (S)-3-Hydroxybutanoyl-CoA <=> Crotonoyl-CoA + H2O (R03026, EC 4.2.1.17). Catalysed by enoyl-CoA hydratase / long-chain 3-hydroxyacyl-CoA dehydrogenase: Mtpalpha (109603223).
10) (S)-3-Hydroxybutanoyl-CoA <=> Acetoacetyl-CoA. (S)-3-Hydroxybutanoyl-CoA + NAD+ <=> Acetoacetyl-CoA + NADH + H+ (R01975, EC 1.1.1.35). Catalysed by 3-hydroxyacyl-CoA dehydrogenase: 109600322, 109608602.

[Further reactions]
- Acetoacetyl-CoA => Acetyl-CoA. 2 Acetyl-CoA <=> CoA + Acetoacetyl-CoA (R00238, EC 2.3.1.9). Catalysed by acetyl-CoA C-acetyltransferase: Acat2 (109594892), Acat1 (109596666).
- Protein lysine => Procollagen 5-hydroxy-L-lysine. Protein lysine + 2-Oxoglutarate + Oxygen <=> Procollagen 5-hydroxy-L-lysine + Succinate + CO2 (R03376, EC 1.14.11.4). Catalysed by procollagen-lysine,2-oxoglutarate 5-dioxygenase, invertebrate: Plod (109601797).
- L-Hydroxylysine => 5-Phosphooxy-L-lysine. GTP + L-Hydroxylysine <=> GDP + 5-Phosphooxy-L-lysine (R03378, EC 2.7.1.81). Catalysed by hydroxylysine kinase: 109608459.
- Protein lysine => Protein N6-methyl-L-lysine. Protein lysine + S-Adenosyl-L-methionine <=> Protein N6-methyl-L-lysine + S-Adenosyl-L-homocysteine (R03875, EC 2.1.1.354, 2.1.1.356, 2.1.1.357, 2.1.1.360, 2.1.1.361, 2.1.1.367, 2.1.1.60). Catalysed by [histone H3]-lysine9 N-methyltransferase (ecotropic virus integration site 1 protein): 109598666; [histone H3]-lysine4 N-trimethyltransferase ASH1L: ash1 (109594925); [histone H3]-lysine4 N-trimethyltransferase SETD1: Set1 (109603741); [histone H3]-lysine4/36 N-trimethyltransferase SMYD: Smyd3 (109602912); [histone H3]-lysine79 N-trimethyltransferase: gpp (109595466); [histone H4]-lysine20 N-methyltransferase SETD8: Set8 (109602979); [histone H3]-lysine27 N-trimethyltransferase EZH2: E(z) (109608998); [histone H3]-lysine36 N-dimethyltransferase SETMAR: 109596568, 109605261, 126264503, 126264504; calmodulin-lysine N-methyltransferase: 109600093.
- Protein N6-methyl-L-lysine => Protein N6,N6-dimethyl-L-lysine. S-Adenosyl-L-methionine + Protein N6-methyl-L-lysine <=> S-Adenosyl-L-homocysteine + Protein N6,N6-dimethyl-L-lysine (R04866, EC 2.1.1.354, 2.1.1.356, 2.1.1.357, 2.1.1.360, 2.1.1.362, 2.1.1.60). Catalysed by [histone H3]-lysine4 N-trimethyltransferase ASH1L: ash1; [histone H3]-lysine4 N-trimethyltransferase SETD1: Set1; [histone H3]-lysine4/36 N-trimethyltransferase SMYD: Smyd3; [histone H3]-lysine79 N-trimethyltransferase: gpp; [histone H4]-N-methyl-L-lysine20 N-methyltransferase: Hmt4-20 (109597721); [histone H3]-lysine27 N-trimethyltransferase EZH2: E(z); [histone H3]-lysine36 N-dimethyltransferase SETMAR: 109596568, 109605261, 126264503, 126264504; calmodulin-lysine N-methyltransferase: 109600093.
- Protein N6,N6-dimethyl-L-lysine => Protein N6,N6,N6-trimethyl-L-lysine. S-Adenosyl-L-methionine + Protein N6,N6-dimethyl-L-lysine <=> S-Adenosyl-L-homocysteine + Protein N6,N6,N6-trimethyl-L-lysine (R04867, EC 2.1.1.354, 2.1.1.356, 2.1.1.360, 2.1.1.366, 2.1.1.60). Catalysed by [histone H3]-lysine4 N-trimethyltransferase ASH1L: ash1; [histone H3]-N6,N6-dimethyl-lysine9 N-methyltransferase: egg (109602736); [histone H3]-lysine4 N-trimethyltransferase SETD1: Set1; [histone H3]-lysine4/36 N-trimethyltransferase SMYD: Smyd3; [histone H3]-lysine79 N-trimethyltransferase: gpp; [histone H3]-lysine27 N-trimethyltransferase EZH2: E(z); calmodulin-lysine N-methyltransferase: 109600093.
- 4-Trimethylammoniobutanal => 4-Trimethylammoniobutanoate. 4-Trimethylammoniobutanal + NAD+ + H2O <=> 4-Trimethylammoniobutanoate + NADH + H+ (R03283, EC 1.2.1.3). Catalysed by aldehyde dehydrogenase (NAD+): 109597003, 109599305, 109599311, 109605970, 109608700; aldehyde dehydrogenase family 7 member A1: Aldh7A1.

This pathway is Lysine degradation - Aethina tumida (small hive beetle).
KEGG pathway atd00310
Class: Metabolism > Amino acid metabolism
